EMBL GEMs Oceanicella actignis CGMCC 1 10808: Aromatic Acid Breakdown
Organism: Oceanicella actignis CGMCC 1 10808
3 reactions and 2 genes.
The model file names no subsystems; reactions are grouped by the subsystem or pathway that their identifiers have in BiGG, VMH, KEGG or MetaCyc, so a group may be only a fragment of its pathway.

- H+ [periplasm] + 3 Hydroxyphenylacetic acid [periplasm] => H+ [cytosol] + 3 Hydroxyphenylacetic acid [cytosol]. HPA permease, encoded by WP_072748498.1.
- H+ + NADH + O2 + 3 Hydroxyphenylacetic acid => H2O + NAD+ + 3-4-Dihydroxyphenylacetate in the cytosol. HPA monooxygenase (EC 1.14.14.9), no gene assigned.
- Phenylacetic acid [extracellular space] <=> Phenylacetic acid [periplasm]. Phenylacetic acid transport via outer membrane porin, encoded by WP_072748234.1.

Genes: WP_072748498.1, WP_072748234.1